Organism: Hordeum vulgare
Source: MapMan bin assignment (PLAZA 5.0)

Genes assigned to this bin (1):
- Horvu_MOREX_2H01G453800

MapMan bin: Cell cycle organisation > mitosis and meiosis > meiotic recombination > meiotic crossover > RTR Holliday junction dissolution complex > helicase component RecQ4A
Identifier: 13.3.5.5.3.1
Parent bin: Cell cycle organisation > mitosis and meiosis > meiotic recombination > meiotic crossover > RTR Holliday junction dissolution complex
